Lipoprotein biosynthesis (diacylglyceryl transfer) in Micromonospora haikouensis

Class: Protein modification. Proteins placed by automatic annotation (unreviewed entries).

Member: phosphatidylglycerol--prolipoprotein diacylglyceryl transferase (EC 2.5.1.145). Genes: lgt (TK50_24155, A0A0D0VJF0)
  L-cysteinyl-[prolipoprotein] + a 1,2-diacyl-sn-glycero-3-phospho-(1'-sn-glycerol) = an S-1,2-diacyl-sn-glyceryl-L-cysteinyl-[prolipoprotein] + sn-glycerol 1-phosphate + H(+) [RHEA:56712]
